Transport, extracellular in Mobiluncus curtisii ATCC 51333
Subsystem of AGORA2 Mobiluncus curtisii ATCC 51333, a genome-scale metabolic model of Mobiluncus curtisii ATCC 51333, version 2.01. It holds 110 reactions and 55 genes.
Reactions are grouped by the subsystem they have in other AGORA2 strains.

1. 1,2 diacylglycerol transport (extracellular to cytoplasm, n-C18:0)
   1,2-Diacyl-sn-glycerol (dioctadecanoyl, n-C18:0) [extracellular] -> 1,2-Diacyl-sn-glycerol (dioctadecanoyl, n-C18:0) [cytoplasm]

2. 2-Demethylmenaquinone 8 uptake via ABC transporter
   2-Demethylmenaquinone 8 [extracellular] + ATP [cytoplasm] + H2O [cytoplasm] -> 2-Demethylmenaquinone 8 [cytoplasm] + ADP [cytoplasm] + H+ [cytoplasm] + phosphate [cytoplasm]

3. acetate transporter
   Acetate [extracellular] <-> Acetate [cytoplasm]

4. L-alanyl-L-aspartate transport via ABC system
   L-alanyl-L-aspartate [extracellular] + ATP [cytoplasm] + H2O [cytoplasm] -> ADP [cytoplasm] + L-alanyl-L-aspartate [cytoplasm] + H+ [cytoplasm] + phosphate [cytoplasm]
   Genes: HMPREF0388_RS02250 or HMPREF0388_RS02080 or HMPREF0388_RS01600

5. L-alanyl-L-glutamine transport via ABC system
   L-alanyl-L-glutamine [extracellular] + ATP [cytoplasm] + H2O [cytoplasm] -> ADP [cytoplasm] + L-alanyl-L-glutamine [cytoplasm] + H+ [cytoplasm] + phosphate [cytoplasm]
   Genes: HMPREF0388_RS02080 or HMPREF0388_RS02250 or HMPREF0388_RS01600

6. L-alanyl-L-glutamate transport via ABC system
   L-alanyl-L-glutamate [extracellular] + ATP [cytoplasm] + H2O [cytoplasm] -> ADP [cytoplasm] + L-alanyl-L-glutamate [cytoplasm] + H+ [cytoplasm] + phosphate [cytoplasm]
   Genes: HMPREF0388_RS02250 or HMPREF0388_RS02080 or HMPREF0388_RS01600

7. L-alanylglycine transport via ABC system
   L-alanylglycine [extracellular] + ATP [cytoplasm] + H2O [cytoplasm] -> ADP [cytoplasm] + L-alanylglycine [cytoplasm] + H+ [cytoplasm] + phosphate [cytoplasm]
   Genes: HMPREF0388_RS02250 or HMPREF0388_RS02080 or HMPREF0388_RS01600

8. L-alanyl-L-histidine transport via ABC system
   L-alanyl-L-histidine [extracellular] + ATP [cytoplasm] + H2O [cytoplasm] -> ADP [cytoplasm] + L-alanyl-L-histidine [cytoplasm] + H+ [cytoplasm] + phosphate [cytoplasm]
   Genes: HMPREF0388_RS02250 or HMPREF0388_RS02080 or HMPREF0388_RS01600

9. L-alanyl-L-leucine transport via ABC system
   L-alanyl-L-leucine [extracellular] + ATP [cytoplasm] + H2O [cytoplasm] -> ADP [cytoplasm] + L-alanyl-L-leucine [cytoplasm] + H+ [cytoplasm] + phosphate [cytoplasm]
   Genes: HMPREF0388_RS02080 or HMPREF0388_RS02250 or HMPREF0388_RS01600

10. L-alanyl-L-threonine transport via ABC system
   L-alanyl-L-threonine [extracellular] + ATP [cytoplasm] + H2O [cytoplasm] -> ADP [cytoplasm] + L-alanyl-L-threonine [cytoplasm] + H+ [cytoplasm] + phosphate [cytoplasm]
   Genes: HMPREF0388_RS02250 or HMPREF0388_RS02080 or HMPREF0388_RS01600

11. L-Alanine Reversible Transport via Proton Symport
   L-alanine [extracellular] + H+ [extracellular] <-> L-alanine [cytoplasm] + H+ [cytoplasm]

12. L-asparagine reversible transport via proton symport
   L-asparagine [extracellular] + H+ [extracellular] <-> L-asparagine [cytoplasm] + H+ [cytoplasm]

13. Calcium transport via proton antiport, irreversible
   calcium(2+) [extracellular] + H+ [cytoplasm] -> calcium(2+) [cytoplasm] + H+ [extracellular]

14. Cob(1)alamin transport via ABC system, EC 3.6.3.33
   ATP [cytoplasm] + Cob(I)alamin [extracellular] + H2O [cytoplasm] -> ADP [cytoplasm] + Cob(I)alamin [cytoplasm] + H+ [cytoplasm] + phosphate [cytoplasm]
   Genes: HMPREF0388_RS03840 and unknown gene and HMPREF0388_RS08120 and unknown gene

15. Cob(II)alamin transport via ABC system
   ATP [cytoplasm] + Cob(II)alamin [extracellular] + H2O [cytoplasm] -> ADP [cytoplasm] + Cob(II)alamin [cytoplasm] + H+ [cytoplasm] + phosphate [cytoplasm]
   Genes: HMPREF0388_RS08120 and HMPREF0388_RS03840 and unknown gene

16. cadmium transport out via ABC system, EC 3.6.3.3, 3.6.3.46
   ATP [cytoplasm] + Cadmium [cytoplasm] + H2O [cytoplasm] -> ADP [cytoplasm] + Cadmium [extracellular] + H+ [cytoplasm] + phosphate [cytoplasm]
   Genes: HMPREF0388_RS01225

17. cadmium transport out via antiport, reversible
   Cadmium [cytoplasm] + H+ [extracellular] + potassium [extracellular] <-> Cadmium [extracellular] + H+ [cytoplasm] + potassium [cytoplasm]
   Genes: HMPREF0388_RS03875

18. potassium transport via uniport reversible (facilitated diffusion)
   potassium [extracellular] <-> potassium [cytoplasm]

19. potassium proton antiporter irreversible
   H+ [extracellular] + potassium [cytoplasm] -> H+ [cytoplasm] + potassium [extracellular]
   Genes: HMPREF0388_RS00370 or HMPREF0388_RS04275 or HMPREF0388_RS04270 or HMPREF0388_RS06130 or HMPREF0388_RS00360 or HMPREF0388_RS06125

20. Zinc transport out via antiport
   H+ [extracellular] + potassium [extracellular] + Zinc [cytoplasm] <-> H+ [cytoplasm] + potassium [cytoplasm] + Zinc [extracellular]
   Genes: HMPREF0388_RS03875

21. zinc transport via ABC system, EC 3.6.3.5
   ATP [cytoplasm] + H2O [cytoplasm] + Zinc [extracellular] -> ADP [cytoplasm] + H+ [cytoplasm] + phosphate [cytoplasm] + Zinc [cytoplasm]
   Genes: HMPREF0388_RS04965 and HMPREF0388_RS04975 and unknown gene

22. L-cysteinylglycine transport via ABC system
   ATP [cytoplasm] + L-cysteinylglycine [extracellular] + H2O [cytoplasm] -> ADP [cytoplasm] + L-cysteinylglycine [cytoplasm] + H+ [cytoplasm] + phosphate [cytoplasm]
   Genes: HMPREF0388_RS02080 or HMPREF0388_RS02250 or HMPREF0388_RS01600

23. CO2 Transporter via Diffusion
   CO2 [extracellular] <-> CO2 [cytoplasm]

24. cobalt transport in/out via permease (no H+)
   Co2+ [cytoplasm] <-> Co2+ [extracellular]

25. M-diaminopimelic acid ABC transport
   meso-2,6-Diaminoheptanedioate [extracellular] + ATP [cytoplasm] + H2O [cytoplasm] -> meso-2,6-Diaminoheptanedioate [cytoplasm] + ADP [cytoplasm] + H+ [cytoplasm] + phosphate [cytoplasm]

26. iron (II) transport via ABC system
   ATP [cytoplasm] + Fe2+ [extracellular] + H2O [cytoplasm] -> ADP [cytoplasm] + Fe2+ [cytoplasm] + H+ [cytoplasm] + phosphate [cytoplasm]

27. iron (III) transport via ABC system, EC 3.6.3.30
   ATP [cytoplasm] + Fe3+ [extracellular] + H2O [cytoplasm] -> ADP [cytoplasm] + Fe3+ [cytoplasm] + H+ [cytoplasm] + phosphate [cytoplasm]

28. formate transport via diffusion
   Formate [extracellular] <-> Formate [cytoplasm]

29. fumarate irreversible transport via symport
   Fumarate [extracellular] + H+ [extracellular] -> Fumarate [cytoplasm] + H+ [cytoplasm]

30. Galactose Transport (Uniport)
   D-Galactose [extracellular] <-> D-Galactose [cytoplasm]

31. Glycoaldehydye reversible transport
   glycolaldehyde [extracellular] <-> glycolaldehyde [cytoplasm]

32. D-glucose transport via ABC system, EC 3.6.3.17
   ATP [cytoplasm] + D-glucose [extracellular] + H2O [cytoplasm] -> ADP [cytoplasm] + D-glucose [cytoplasm] + H+ [cytoplasm] + phosphate [cytoplasm]

33. L-glutamate transport via proton symport, reversible
   L-glutamate [extracellular] + H+ [extracellular] <-> L-glutamate [cytoplasm] + H+ [cytoplasm]
   Genes: HMPREF0388_RS05575

34. Glycyl-L-asparagine transport via ABC system
   ATP [cytoplasm] + Glycyl-L-asparagine [extracellular] + H2O [cytoplasm] -> ADP [cytoplasm] + Glycyl-L-asparagine [cytoplasm] + H+ [cytoplasm] + phosphate [cytoplasm]
   Genes: HMPREF0388_RS02080 or HMPREF0388_RS02250 or HMPREF0388_RS01600

35. Glycyl-L-aspartate transport via ABC system
   ATP [cytoplasm] + Glycyl-L-aspartate [extracellular] + H2O [cytoplasm] -> ADP [cytoplasm] + Glycyl-L-aspartate [cytoplasm] + H+ [cytoplasm] + phosphate [cytoplasm]
   Genes: HMPREF0388_RS02250 or HMPREF0388_RS02080 or HMPREF0388_RS01600

36. sn-Glycerol 3-phosphate transport via ABC system, EC 3.6.3.20
   ATP [cytoplasm] + Glycerol 3-phosphate [extracellular] + H2O [cytoplasm] -> ADP [cytoplasm] + Glycerol 3-phosphate [cytoplasm] + H+ [cytoplasm] + phosphate [cytoplasm]
   Genes: HMPREF0388_RS00270

37. Gly-Cys ABC transporter
   ATP [cytoplasm] + Gly-Cys [extracellular] + H2O [cytoplasm] -> ADP [cytoplasm] + Gly-Cys [cytoplasm] + H+ [cytoplasm] + phosphate [cytoplasm]
   Genes: HMPREF0388_RS02250 or HMPREF0388_RS02080 or HMPREF0388_RS01600

38. Glycyl-L-glutamine transport via ABC system
   ATP [cytoplasm] + Glycyl-L-glutamine [extracellular] + H2O [cytoplasm] -> ADP [cytoplasm] + Glycyl-L-glutamine [cytoplasm] + H+ [cytoplasm] + phosphate [cytoplasm]
   Genes: HMPREF0388_RS02080 or HMPREF0388_RS02250 or HMPREF0388_RS01600

39. Glycyl-L-glutamate transport via ABC system
   ATP [cytoplasm] + Glycyl-L-glutamate [extracellular] + H2O [cytoplasm] -> ADP [cytoplasm] + Glycyl-L-glutamate [cytoplasm] + H+ [cytoplasm] + phosphate [cytoplasm]
   Genes: HMPREF0388_RS02080 or HMPREF0388_RS02250 or HMPREF0388_RS01600

40. Transport of Glycylleucine by the Apical Pept1 Amino Acid Transporters
   Glycylleucine [extracellular] + H+ [extracellular] -> Glycylleucine [cytoplasm] + H+ [cytoplasm]
   Genes: HMPREF0388_RS02250 or HMPREF0388_RS02080 or HMPREF0388_RS01600

41. Glycyl-L-methionine transport via ABC system
   ATP [cytoplasm] + Glycyl-L-methionine [extracellular] + H2O [cytoplasm] -> ADP [cytoplasm] + Glycyl-L-methionine [cytoplasm] + H+ [cytoplasm] + phosphate [cytoplasm]
   Genes: HMPREF0388_RS02250 or HMPREF0388_RS02080 or HMPREF0388_RS01600

42. Glycyl-L-phenylalanine transport via ABC system
   ATP [cytoplasm] + Glycylphenylalanine [extracellular] + H2O [cytoplasm] -> ADP [cytoplasm] + Glycylphenylalanine [cytoplasm] + H+ [cytoplasm] + phosphate [cytoplasm]
   Genes: HMPREF0388_RS02250 or HMPREF0388_RS02080 or HMPREF0388_RS01600

43. Glycyl-L-proline transport via ABC system
   ATP [cytoplasm] + Glycylproline [extracellular] + H2O [cytoplasm] -> ADP [cytoplasm] + Glycylproline [cytoplasm] + H+ [cytoplasm] + phosphate [cytoplasm]
   Genes: HMPREF0388_RS02250 or HMPREF0388_RS02080 or HMPREF0388_RS01600

44. Glycyl-L-tyrosine transport via ABC system
   ATP [cytoplasm] + Glycyl-L-tyrosine [extracellular] + H2O [cytoplasm] -> ADP [cytoplasm] + Glycyl-L-tyrosine [cytoplasm] + H+ [cytoplasm] + phosphate [cytoplasm]
   Genes: HMPREF0388_RS02080 or HMPREF0388_RS02250 or HMPREF0388_RS01600

45. H2O Transport via Diffusion
   H2O [extracellular] <-> H2O [cytoplasm]

46. hydrogen transport
   Hydrogen [cytoplasm] <-> Hydrogen [extracellular]

47. Heme transport via ABC system, EC 3.6.3.41
   ATP [cytoplasm] + H2O [cytoplasm] + Protoheme [extracellular] -> ADP [cytoplasm] + H+ [cytoplasm] + Protoheme [cytoplasm] + phosphate [cytoplasm]

48. Mercury (Hg+2) ABC transporter
   ATP [cytoplasm] + H2O [cytoplasm] + Hg2+ [cytoplasm] -> ADP [cytoplasm] + H+ [cytoplasm] + Hg2+ [extracellular] + phosphate [cytoplasm]
   Genes: HMPREF0388_RS01225

49. Hypoxanthine Transport
   Hypoxanthine [extracellular] <-> Hypoxanthine [cytoplasm]
   Genes: HMPREF0388_RS00115

50. L-isoleucine transport via ABC system
   ATP [cytoplasm] + H2O [cytoplasm] + L-isoleucine [extracellular] -> ADP [cytoplasm] + H+ [cytoplasm] + L-isoleucine [cytoplasm] + phosphate [cytoplasm]
   Genes: 887326.3.712_22.peg or 887326.3.713_23.peg or 887326.3.714_25.peg or 887326.3.715_24.peg

51. L-isoleucine reversible transport via proton symport
   H+ [extracellular] + L-isoleucine [extracellular] <-> H+ [cytoplasm] + L-isoleucine [cytoplasm]
   Genes: HMPREF0388_RS02615 or HMPREF0388_RS01665

52. Transport of L-Isoleucine  via Sodium Symport
   L-isoleucine [extracellular] + Sodium [extracellular] -> L-isoleucine [cytoplasm] + Sodium [cytoplasm]
   Genes: 887326.3.1126_27.peg

53. Lactulose transport via proton symport
   H+ [extracellular] + Lactulose [extracellular] <-> H+ [cytoplasm] + Lactulose [cytoplasm]

54. lactose transport via ABC system (import)
   ATP [cytoplasm] + H2O [cytoplasm] + Lactose [extracellular] -> ADP [cytoplasm] + H+ [cytoplasm] + Lactose [cytoplasm] + phosphate [cytoplasm]

55. L-leucine transport via ABC system
   ATP [cytoplasm] + H2O [cytoplasm] + L-leucine [extracellular] -> ADP [cytoplasm] + H+ [cytoplasm] + L-leucine [cytoplasm] + phosphate [cytoplasm]
   Genes: 887326.3.712_22.peg or 887326.3.713_23.peg or 887326.3.714_25.peg or 887326.3.715_24.peg

56. L-leucine reversible transport via proton symport
   H+ [extracellular] + L-leucine [extracellular] <-> H+ [cytoplasm] + L-leucine [cytoplasm]
   Genes: HMPREF0388_RS02615 or HMPREF0388_RS01665

57. Transport of L-Leucine via Sodium Symport
   L-leucine [extracellular] + Sodium [extracellular] -> L-leucine [cytoplasm] + Sodium [cytoplasm]
   Genes: 887326.3.1126_27.peg

58. L-lysine reversible transport via proton symport
   H+ [extracellular] + L-lysine [extracellular] <-> H+ [cytoplasm] + L-lysine [cytoplasm]
   Genes: 887326.3.1384_23_24.peg or 887326.3.1384_23_24.peg or 887326.3.1385_23_24.peg or 887326.3.1385_23_24.peg or 887326.3.1386_25.peg

59. L-Lactate Reversible Transport via Proton Symport
   H+ [extracellular] + L-lactate [extracellular] <-> H+ [cytoplasm] + L-lactate [cytoplasm]

60. maltohexaose transport via ABC system
   ATP [cytoplasm] + H2O [cytoplasm] + Maltohexaose [extracellular] -> ADP [cytoplasm] + H+ [cytoplasm] + Maltohexaose [cytoplasm] + phosphate [cytoplasm]
   Genes: HMPREF0388_RS07805 or HMPREF0388_RS07800 or HMPREF0388_RS07810

61. Maltotriose transport via ABC system, EC 3.6.3
   ATP [cytoplasm] + H2O [cytoplasm] + maltotriose [extracellular] -> ADP [cytoplasm] + H+ [cytoplasm] + maltotriose [cytoplasm] + phosphate [cytoplasm]
   Genes: unknown gene and HMPREF0388_RS07810 and HMPREF0388_RS07805 and HMPREF0388_RS07800

62. maltose transport via ABC system, EC 3.6.3.19
   ATP [cytoplasm] + H2O [cytoplasm] + Maltose [extracellular] -> ADP [cytoplasm] + H+ [cytoplasm] + Maltose [cytoplasm] + phosphate [cytoplasm]
   Genes: HMPREF0388_RS07810 and HMPREF0388_RS07805 and HMPREF0388_RS07800

63. mannotriose transport via ABC transporter
   ATP [cytoplasm] + H2O [cytoplasm] + mannotriose (beta-1,4) [extracellular] -> ADP [cytoplasm] + H+ [cytoplasm] + mannotriose (beta-1,4) [cytoplasm] + phosphate [cytoplasm]

64. mannose transport via ABC transporter
   ATP [cytoplasm] + H2O [cytoplasm] + D-Mannose [extracellular] -> ADP [cytoplasm] + H+ [cytoplasm] + D-Mannose [cytoplasm] + phosphate [cytoplasm]

65. L-methionyl-L-alanine transport via ABC system
   ATP [cytoplasm] + H2O [cytoplasm] + L-methionyl-L-alanine [extracellular] -> ADP [cytoplasm] + H+ [cytoplasm] + L-methionyl-L-alanine [cytoplasm] + phosphate [cytoplasm]
   Genes: HMPREF0388_RS02250 or HMPREF0388_RS02080 or HMPREF0388_RS01600

66. D-methionine transport via ABC system
   ATP [cytoplasm] + H2O [cytoplasm] + D-Methionine [extracellular] -> ADP [cytoplasm] + H+ [cytoplasm] + D-Methionine [cytoplasm] + phosphate [cytoplasm]
   Genes: HMPREF0388_RS00610 and unknown gene and HMPREF0388_RS00815

67. L-methionine S-oxide transport via ABC system
   ATP [cytoplasm] + H2O [cytoplasm] + L-Methionine Sulfoxide [extracellular] -> ADP [cytoplasm] + H+ [cytoplasm] + L-Methionine Sulfoxide [cytoplasm] + phosphate [cytoplasm]
   Genes: HMPREF0388_RS00815 and unknown gene and HMPREF0388_RS00610

68. L-methionine R-oxide transport via ABC system
   ATP [cytoplasm] + H2O [cytoplasm] + L-methionine-R-sulfoxide [extracellular] -> ADP [cytoplasm] + H+ [cytoplasm] + L-methionine-R-sulfoxide [cytoplasm] + phosphate [cytoplasm]
   Genes: HMPREF0388_RS00815 and unknown gene and HMPREF0388_RS00610

69. L-methionine transport via ABC system
   ATP [cytoplasm] + H2O [cytoplasm] + L-methionine [extracellular] -> ADP [cytoplasm] + H+ [cytoplasm] + L-methionine [cytoplasm] + phosphate [cytoplasm]
   Genes: 887326.3.119_25.peg or 887326.3.155_23.peg or 887326.3.156_24.peg or 887326.3.689_23.peg

70. Menaquinone Secretion/ Uptake (Menaquinone 8)
   Menaquinone 8 [cytoplasm] <-> Menaquinone 8 [extracellular]

71. manganese transport via ABC system, EC 3.6.3.35
   ATP [cytoplasm] + H2O [cytoplasm] + Mn2+ [extracellular] -> ADP [cytoplasm] + H+ [cytoplasm] + Mn2+ [cytoplasm] + phosphate [cytoplasm]
   Genes: HMPREF0388_RS03270 and unknown gene and HMPREF0388_RS03275 and HMPREF0388_RS03265

72. manganese transport in via proton symport
   H+ [extracellular] + Mn2+ [extracellular] -> H+ [cytoplasm] + Mn2+ [cytoplasm]
   Genes: HMPREF0388_RS08380

73. Sodium Proton Antiporter (H:Na Is 1:1)
   H+ [extracellular] + Sodium [cytoplasm] <-> H+ [cytoplasm] + Sodium [extracellular]
   Genes: HMPREF0388_RS02150

74. Transport of Ammonium ion, EC 3.2.1.18
   Ammonium [extracellular] <-> Ammonium [cytoplasm]

75. O2 transport in via diffusion
   O2 [extracellular] -> O2 [cytoplasm]

76. Lead (Pb+2) ABC transporter
   ATP [cytoplasm] + H2O [cytoplasm] + Lead [cytoplasm] -> ADP [cytoplasm] + H+ [cytoplasm] + Lead [extracellular] + phosphate [cytoplasm]
   Genes: HMPREF0388_RS01225

77. L-phenylalanine reversible transport via proton symport
   H+ [extracellular] + L-phenylalanine [extracellular] <-> H+ [cytoplasm] + L-phenylalanine [cytoplasm]

78. phosphate transport via ABC system, EC 3.6.3.27
   ATP [cytoplasm] + H2O [cytoplasm] + phosphate [extracellular] -> ADP [cytoplasm] + H+ [cytoplasm] + 2 phosphate [cytoplasm]
   Genes: HMPREF0388_RS04260 and HMPREF0388_RS04255 and HMPREF0388_RS04265 and HMPREF0388_RS04250

79. Transport of Orthophosphate, EC 3.2.1.18
   H+ [extracellular] + phosphate [extracellular] <-> H+ [cytoplasm] + phosphate [cytoplasm]
   Genes: HMPREF0388_RS08890

80. Pantothenate sodium symporter
   Sodium [extracellular] + (R)-Pantothenate [extracellular] -> Sodium [cytoplasm] + (R)-Pantothenate [cytoplasm]
   Genes: 887326.3.1718.peg

81. Diphosphate exporter
   Diphosphate [cytoplasm] -> Diphosphate [extracellular]
   Genes: HMPREF0388_RS08890

82. Transport of Proline via Pat4
   L-proline [extracellular] <-> L-proline [cytoplasm]
   Genes: HMPREF0388_RS07865

83. L proline transport in via proton symport
   H+ [extracellular] + L-proline [extracellular] -> H+ [cytoplasm] + L-proline [cytoplasm]
   Genes: HMPREF0388_RS07865

84. Na+/Proline-L Symporter
   Sodium [extracellular] + L-proline [extracellular] -> Sodium [cytoplasm] + L-proline [cytoplasm]
   Genes: HMPREF0388_RS05605

85. raffinose transport via ABC system (import)
   ATP [cytoplasm] + H2O [cytoplasm] + Raffinose [extracellular] -> ADP [cytoplasm] + H+ [cytoplasm] + phosphate [cytoplasm] + Raffinose [cytoplasm]

86. Riboflavin Transport (ATP Dependent)
   ATP [cytoplasm] + H2O [cytoplasm] + Riboflavin [extracellular] -> ADP [cytoplasm] + H+ [cytoplasm] + phosphate [cytoplasm] + Riboflavin [cytoplasm]
   Genes: 887326.3."1739_29.peg or 887326.3.1740_28".peg

87. L-serine reversible transport via proton symport
   H+ [extracellular] + L-serine [extracellular] <-> H+ [cytoplasm] + L-serine [cytoplasm]

88. sulfate transport in via proton symport
   H+ [extracellular] + sulfate [extracellular] <-> H+ [cytoplasm] + sulfate [cytoplasm]

89. spermidine transport via ABC system, EC 3.6.3.31
   ATP [cytoplasm] + H2O [cytoplasm] + Spermidine [extracellular] -> ADP [cytoplasm] + H+ [cytoplasm] + phosphate [cytoplasm] + Spermidine [cytoplasm]

90. stachyose transport via ABC system (import)
   ATP [cytoplasm] + H2O [cytoplasm] + Stachyose [extracellular] -> ADP [cytoplasm] + H+ [cytoplasm] + phosphate [cytoplasm] + Stachyose [cytoplasm]

91. succinate transport via proton symport
   H+ [extracellular] + Succinate [extracellular] <-> H+ [cytoplasm] + Succinate [cytoplasm]

92. thiamine transport via ABC system
   ATP [cytoplasm] + H2O [cytoplasm] + Thiamin [extracellular] -> ADP [cytoplasm] + H+ [cytoplasm] + phosphate [cytoplasm] + Thiamin [cytoplasm]
   Genes: 887326.3.1675_38.peg

93. L-tryptophan reversible transport via proton symport
   H+ [extracellular] + L-tryptophan [extracellular] <-> H+ [cytoplasm] + L-tryptophan [cytoplasm]

94. L-valine transport via ABC system
   ATP [cytoplasm] + H2O [cytoplasm] + L-valine [extracellular] -> ADP [cytoplasm] + H+ [cytoplasm] + phosphate [cytoplasm] + L-valine [cytoplasm]
   Genes: 887326.3.712_22.peg or 887326.3.713_23.peg or 887326.3.714_25.peg or 887326.3.715_24.peg

95. L-valine reversible transport via proton symport
   H+ [extracellular] + L-valine [extracellular] <-> H+ [cytoplasm] + L-valine [cytoplasm]
   Genes: HMPREF0388_RS02615 or HMPREF0388_RS01665

96. L-Valine Transport in via Sodium Symport
   Sodium [extracellular] + L-valine [extracellular] -> Sodium [cytoplasm] + L-valine [cytoplasm]
   Genes: 887326.3.1126_27.peg

97. D-xylose transport via ABC system
   ATP [cytoplasm] + H2O [cytoplasm] + aldehydo-D-xylose [extracellular] -> ADP [cytoplasm] + H+ [cytoplasm] + phosphate [cytoplasm] + aldehydo-D-xylose [cytoplasm]

98. Major Facilitator (Mfs) Tcdb:2.A.18.6.3
   L-glutamate [extracellular] + Sodium [extracellular] -> L-glutamate [cytoplasm] + Sodium [cytoplasm]
   Genes: HMPREF0388_RS05575

99. Y+Lat2 Utilized Transport
   L-arginine [extracellular] + Ornithine [cytoplasm] <-> L-arginine [cytoplasm] + Ornithine [extracellular]
   Genes: 887326.3.374.peg

100. Major Facilitator(MFS) TCDB:2.A.1.14.6
   Chloride [extracellular] <-> Chloride [cytoplasm]

101. 7-Aminoclonazepam transport, reversible, hypothetical reaction
   7-Aminoclonazepam [extracellular] <-> 7-Aminoclonazepam [cytoplasm]

102. 7-Amino Nitrozepam transport, reversible, hypothetical reaction
   7-Amino Nitrozepam [extracellular] <-> 7-Amino Nitrozepam [cytoplasm]

103. Chloramphenicol transport, reversible, hypothetical reaction
   Chloramphenicol [extracellular] <-> Chloramphenicol [cytoplasm]

104. Clonazepam transport, reversible, hypothetical reaction
   Clonazepam [extracellular] <-> Clonazepam [cytoplasm]

105. Nitrosochloramphenicol transport, reversible, hypothetical reaction
   Nitrosochloramphenicol [extracellular] <-> Nitrosochloramphenicol [cytoplasm]

106. Nitrazepam transport, reversible, hypothetical reaction
   Nitrazepam, Benzalin, Neozepam [extracellular] <-> Nitrazepam, Benzalin, Neozepam [cytoplasm]

107. Copper transport via ABC system, EC 3.6.3.4
   ATP [cytoplasm] + Cu2+ [extracellular] + H2O [cytoplasm] -> ADP [cytoplasm] + Cu2+ [cytoplasm] + H+ [cytoplasm] + phosphate [cytoplasm]
   Genes: HMPREF0388_RS01225

108. Copper export via ATPase, EC 3.6.3, 3.6.3.4
   ATP [cytoplasm] + Cu2+ [cytoplasm] + H2O [cytoplasm] -> ADP [cytoplasm] + Cu2+ [extracellular] + H+ [cytoplasm] + phosphate [cytoplasm]
   Genes: HMPREF0388_RS01225

109. magnesium transport via ABC system, EC 3.6.3.2
   ATP [cytoplasm] + H2O [cytoplasm] + magnesium [extracellular] -> ADP [cytoplasm] + H+ [cytoplasm] + magnesium [cytoplasm] + phosphate [cytoplasm]

110. magnesium transport in/out via permease (no H+)
   magnesium [cytoplasm] <-> magnesium [extracellular]
   Genes: WP_004008795.1